DTTP biosynthesis in Nocardia stercoris

Class: Pyrimidine metabolism. Proteins placed by automatic annotation (unreviewed entries).

Member: thymidylate synthase (EC 2.1.1.45). Genes: thyA (EBN03_20560, A0A3M2L3C0)
  dUMP + (6R)-5,10-methylene-5,6,7,8-tetrahydrofolate = 7,8-dihydrofolate + dTMP [RHEA:12104]
